Organism: Paracoccus halophilus. Proteins placed by automatic annotation (unreviewed entries).

Sub-pathway: UDP from UMP (UMPK route)
Step 1 of 1: UMP kinase (EC 2.7.4.22). Genes: pyrH (IT41_03340, A0A099F7W0)
  UMP + ATP = UDP + ADP [RHEA:24400]

Sub-pathway: CTP from UDP
Step 2 of 2: CTP synthase (glutamine hydrolyzing) (EC 6.3.4.2). Genes: pyrG (IT41_17505, A0A099EVK6)
  UTP + L-glutamine + ATP + H2O = CTP + L-glutamate + ADP + phosphate + 2 H(+) [RHEA:26426]
  L-glutamine + H2O = L-glutamate + NH4(+) [RHEA:15889]
  UTP + NH4(+) + ATP = CTP + ADP + phosphate + 2 H(+) [RHEA:16597]

Pathway: CTP biosynthesis via de novo pathway (pyrimidine metabolism) in Paracoccus halophilus.
